EMBL GEMs Pedobacter suwonensis DSM 18130: Coenzymes and prosthetic groups
Organism: Pedobacter suwonensis DSM 18130
3 reactions and 2 genes.
The model file names no subsystems; reactions are grouped by the subsystem or pathway that their identifiers have in BiGG, VMH, KEGG or MetaCyc, so a group may be only a fragment of its pathway.

reaction | equation | compartment | EC | gene rule | PMID
UPP3MT_2: Uroporphyrinogen methyltransferase | 2 S-Adenosyl-L-methionine + Uroporphyrinogen III => 2 S-Adenosyl-L-homocysteine + 2 H+ + Dihydrosirohydrochlorin | cytosol | 2.1.1.107 | WP_090982099.1 | -
SHCHD2_1: Sirohydrochlorin dehydrogenase  NAD | NAD+ + Dihydrosirohydrochlorin => H+ + NADH + Sirohydrochlorin | cytosol | 1.3.1.76 | WP_090982101.1 | -
SHCHF_2: Sirohydrochlorin ferrochetalase | Fe2+ + Sirohydrochlorin => 2 H+ + Siroheme | cytosol | 4.99.1.4 | - | -

Genes: WP_090982101.1, WP_090982099.1